beta-Alanine metabolism - Vitreoscilla filiformis
KEGG pathway vff00410
Organism: Vitreoscilla filiformis (Prokaryotes > Bacteria > Betaproteobacteria > Vitreoscilla)
Projected from a reference pathway through KEGG orthologs, so not all of it need apply to this organism.
Class: Metabolism > Metabolism of other amino acids

Reactions:
* Propanoyl-CoA <=> Propenoyl-CoA. Electron-transferring flavoprotein + Propanoyl-CoA <=> Reduced electron-transferring flavoprotein + Propenoyl-CoA (R04432, EC 1.3.8.1). Catalysed by butyryl-CoA dehydrogenase: VITFI_CDS1171.
* Propenoyl-CoA <=> 3-Hydroxypropionyl-CoA. 3-Hydroxypropionyl-CoA <=> Propenoyl-CoA + H2O (R03045, EC 4.2.1.17). Catalysed by enoyl-CoA hydratase: VITFI_CDS3210.
* 3-Oxopropanoate => Acetyl-CoA. 3-Oxopropanoate + CoA + NAD+ <=> Acetyl-CoA + CO2 + NADH + H+ (R00705, EC 1.2.1.18, 1.2.1.27). Catalysed by malonate-semialdehyde dehydrogenase (acetylating) / methylmalonate-semialdehyde dehydrogenase: VITFI_CDS0822.
* 3-Oxopropanoate => Acetyl-CoA. 3-Oxopropanoate + CoA + NADP+ <=> Acetyl-CoA + CO2 + NADPH + H+ (R00706, EC 1.2.1.18). Catalysed by malonate-semialdehyde dehydrogenase (acetylating) / methylmalonate-semialdehyde dehydrogenase: VITFI_CDS0822.
* 3-Oxopropanoate <=> beta-Alanine. L-Alanine + 3-Oxopropanoate <=> Pyruvate + beta-Alanine (R00907, EC 2.6.1.18). Catalysed by beta-alanine--pyruvate transaminase: VITFI_CDS1706.
* beta-Alanine <=> 3-Oxopropanoate. beta-Alanine + 2-Oxoglutarate <=> 3-Oxopropanoate + L-Glutamate (R00908, EC 2.6.1.19). Catalysed by 4-aminobutyrate aminotransferase / (S)-3-amino-2-methylpropionate transaminase / 5-aminovalerate transaminase: VITFI_CDS3051.
* beta-Alanine => Pantothenate. ATP + (R)-Pantoate + beta-Alanine <=> AMP + Diphosphate + Pantothenate (R02473, EC 6.3.2.1). Catalysed by pantoate--beta-alanine ligase: VITFI_CDS0470.
* L-Aspartate => beta-Alanine. L-Aspartate <=> beta-Alanine + CO2 (R00489, EC 4.1.1.11). Catalysed by aspartate 1-decarboxylase: VITFI_CDS0472.
* 3-Ureidopropionate <=> beta-Alanine. 3-Ureidopropionate + H2O <=> beta-Alanine + CO2 + Ammonia (R00905, EC 3.5.1.6). Catalysed by beta-ureidopropionase / N-carbamoyl-L-amino-acid hydrolase: VITFI_CDS1990.
